A KEGG organism pathway
Organism: Staphylococcus simiae (Prokaryotes > Bacteria > Bacilli > Staphylococcus)
Genes are placed on KEGG's reference pathway by orthology. The organism may not use every step.

Interactions and regulation (reference wiring, genes placed by orthology):
- Key: -> activation, -| inhibition, => induced expression, =| repressed expression, --- binding, -+- dissociation, ..> indirect effect, -/- lost interaction, ... state change.
- moaD --- moeB
- moaD -> moaE
- iscS_1/iscS_2 -> moeB
- iscS_1/iscS_2 -> thiI

Genes:
- iscS_1 (SAMEA4384339_1510): Cysteine desulfurase [K04487; EC 2.8.1.7]
- iscS_2 (SAMEA4384339_1598): Selenocysteine lyase [K04487; EC 2.8.1.7]
- mnmA (SAMEA4384339_1509): tRNA (5-methylaminomethyl-2-thiouridylate)-methyltransferase [K00566; EC 2.8.1.13]
- moaE (SAMEA4384339_2100): Molybdenum cofactor biosynthesis protein E [K03635; EC 2.8.1.12]
- moaA (SAMEA4384339_2097): Molybdenum cofactor biosynthesis protein A [K03639; EC 4.1.99.22]
- moaD (SAMEA4384339_2099): Molybdopterin converting factor, subunit 1 [K03636]
- moeB (SAMEA4384339_2105): Molybdopterin biosynthesis MoeB protein [K21029; EC 2.7.7.80]
- moaC (SAMEA4384339_2103): molybdenum cofactor biosynthesis protein MoaC [K03637; EC 4.6.1.17]
- moaB (SAMEA4384339_2104): molybdenum cofactor biosynthesis protein B [K03638; EC 2.7.7.75]
- thiI (SAMEA4384339_1597): Thiamine biosynthesis protein thiI [K03151; EC 2.8.1.4]

The pathway described above: Sulfur relay system - Staphylococcus simiae
KEGG pathway ssim04122
Class: Genetic Information Processing > Folding, sorting and degradation

Ubiquitin and ubiquitin-like proteins (Ubls) are signalling messengers that control many cellular functions, such as cell proliferation, apoptosis, and DNA repair. It is suggested that Ub-protein modification evolved from prokaryotic sulfurtransfer systems. Molybdenum cofactor (Moco) and thiamin are sulfur-containing cofactors whose biosynthesis includes a key sulfur transfer step that uses unique sulfur carrier proteins, MoaD and ThiS. Ubiquitin, MoaD, and ThiS are all structurally related proteins whose C-termini are activated through adenylation by homologous E1-like enzymes. s2T biosynthesis may share similar chemistry with Moco and thiamin synthesis. In Saccharomyces cerevisiae, Urm1 and Uba4 function as part of a ubl protein conjugation system, though they have sequence homology to bacterial sulfur-transfer enzymes and the ability to function in sulfur transfer.
